MapMan bin: Cell wall organisation > hemicellulose > xylan > biosynthesis > xylosyltransferase activities > xylosyltransferase (IRX14)
Species: Aegilops tauschii
Database: MapMan bin assignment (PLAZA 5.0)
Identifier: 21.2.2.1.3.3
Parent bin: Cell wall organisation > hemicellulose > xylan > biosynthesis > xylosyltransferase activities

Genes assigned to this bin (1):
- AET7Gv21061600
